IMP biosynthesis via de novo pathway in Dictyobacter kobayashii

Class: Purine metabolism. Proteins placed by automatic annotation (unreviewed entries).

Sub-pathway: N(1)-(5-phospho-D-ribosyl)glycinamide from 5-phospho-alpha-D-ribose 1-diphosphate
Step 1 of 2: amidophosphoribosyltransferase (EC 2.4.2.14). Genes: purF (KDK_26980, A0A402AID7)
  5-phospho-beta-D-ribosylamine + L-glutamate + diphosphate = 5-phospho-alpha-D-ribose 1-diphosphate + L-glutamine + H2O [RHEA:14905]

Sub-pathway: N(2)-formyl-N(1)-(5-phospho-D-ribosyl)glycinamide from N(1)-(5-phospho-D-ribosyl)glycinamide (10-formyl THF route)
Step 1 of 1: phosphoribosylglycinamide formyltransferase 1 (EC 2.1.2.2). Genes: purN (KDK_26950, A0A402AIJ6)
  N(1)-(5-phospho-beta-D-ribosyl)glycinamide + (6R)-10-formyltetrahydrofolate = N(2)-formyl-N(1)-(5-phospho-beta-D-ribosyl)glycinamide + (6S)-5,6,7,8-tetrahydrofolate + H(+) [RHEA:15053]

Sub-pathway: 5-amino-1-(5-phospho-D-ribosyl)imidazole from N(2)-formyl-N(1)-(5-phospho-D-ribosyl)glycinamide
Step 1 of 2: phosphoribosylformylglycinamidine synthase (EC 6.3.5.3). Genes: purL (KDK_27020, A0A402AIF7)
  N(2)-formyl-N(1)-(5-phospho-beta-D-ribosyl)glycinamide + L-glutamine + ATP + H2O = 2-formamido-N(1)-(5-O-phospho-beta-D-ribosyl)acetamidine + L-glutamate + ADP + phosphate + H(+) [RHEA:17129]
Step 2 of 2: phosphoribosylformylglycinamidine cyclo-ligase (EC 6.3.3.1). Genes: purM (KDK_27000, A0A402AIL3)
  2-formamido-N(1)-(5-O-phospho-beta-D-ribosyl)acetamidine + ATP = 5-amino-1-(5-phospho-beta-D-ribosyl)imidazole + ADP + phosphate + H(+) [RHEA:23032]

Sub-pathway: 5-amino-1-(5-phospho-D-ribosyl)imidazole-4-carboxylate from 5-amino-1-(5-phospho-D-ribosyl)imidazole (N5-CAIR route)
Step 1 of 2: 5-(carboxyamino)imidazole ribonucleotide synthase (EC 6.3.4.18). Genes: purK (KDK_26520, A0A402AIA1)
  5-amino-1-(5-phospho-beta-D-ribosyl)imidazole + hydrogencarbonate + ATP = 5-carboxyamino-1-(5-phospho-D-ribosyl)imidazole + ADP + phosphate + 2 H(+) [RHEA:19317]
Step 2 of 2: 5-(carboxyamino)imidazole ribonucleotide mutase (EC 5.4.99.18). Genes: purE (KDK_26530, A0A402AIG4)
  5-carboxyamino-1-(5-phospho-D-ribosyl)imidazole + H(+) = 5-amino-1-(5-phospho-D-ribosyl)imidazole-4-carboxylate [RHEA:13193]

Sub-pathway: 5-amino-1-(5-phospho-D-ribosyl)imidazole-4-carboxamide from 5-amino-1-(5-phospho-D-ribosyl)imidazole-4-carboxylate
Step 1 of 2: phosphoribosylaminoimidazolesuccinocarboxamide synthase (EC 6.3.2.6). Genes: purC (KDK_26990, A0A402AIH7)
  5-amino-1-(5-phospho-D-ribosyl)imidazole-4-carboxylate + L-aspartate + ATP = (2S)-2-[5-amino-1-(5-phospho-beta-D-ribosyl)imidazole-4-carboxamido]succinate + ADP + phosphate + 2 H(+) [RHEA:22628]
Step 2 of 2: adenylosuccinate lyase (EC 4.3.2.2). Genes: KDK_35750 (A0A402AL67)
  N(6)-(1,2-dicarboxyethyl)-AMP = fumarate + AMP [RHEA:16853]
  (2S)-2-[5-amino-1-(5-phospho-beta-D-ribosyl)imidazole-4-carboxamido]succinate = 5-amino-1-(5-phospho-beta-D-ribosyl)imidazole-4-carboxamide + fumarate [RHEA:23920]

Sub-pathway: formate from 10-formyl-5,6,7,8-tetrahydrofolate
Step 1 of 1: formyltetrahydrofolate deformylase (EC 3.5.1.10). Genes: purU (KDK_06170, A0A402ACI7)
  (6R)-10-formyltetrahydrofolate + H2O = (6S)-5,6,7,8-tetrahydrofolate + formate + H(+) [RHEA:19833]

Not placed at a step:
Other members. Genes: KDK_26960 (A0A402AIG1)
